Propanoyl-CoA degradation in Salipiger pallidus

Class: Metabolic intermediate metabolism. Proteins placed by automatic annotation (unreviewed entries).

Sub-pathway: succinyl-CoA from propanoyl-CoA
Step 1 of 3: propionyl-CoA carboxylase (EC 6.4.1.3). Genes: pccA (GCM10011415_07500, A0A8J2ZHL7)
  propanoyl-CoA + hydrogencarbonate + ATP = (S)-methylmalonyl-CoA + ADP + phosphate + H(+) [RHEA:23720]
